Predicted complex LMF2-UGT8
Organism: Homo sapiens
Complex Portal accession: CPX-18358

Components:
1. UGT8 (2-hydroxyacylsphingosine 1-beta-galactosyltransferase, UniProt Q16880)
2. LMF2 (Lipase maturation factor 2, UniProt Q9BU23)

hu.MAP: huMAP3_04961.1
Evidence: machine learning method evidence used in automatic assertion (ECO:0008004)